MapMan bin: Protein modification > lipidation > glycophosphatidylinositol (GPI) anchor addition > GPI transamidase complex > component GAA1
Species: Ceratophyllum demersum
Database: MapMan bin assignment (PLAZA 5.0)
Identifier: 18.3.4.2.5
Parent bin: Protein modification > lipidation > glycophosphatidylinositol (GPI) anchor addition > GPI transamidase complex

Genes assigned to this bin (1):
- CDE05G2460
